# Protein modification > glycosylation > N-linked glycosylation > dolichol-phosphate-linked oligosaccharide precursor assembly > alpha-1,2-mannosyltransferase (ALG9)

Organism: Triticum aestivum
Source: MapMan bin assignment (PLAZA 5.0)

Genes assigned to this bin (3):
- LOC123069253 (dol-P-Man:Man(6)GlcNAc(2)-PP-Dol alpha-1,2-mannosyltransferase)
- LOC123077768 (dol-P-Man:Man(6)GlcNAc(2)-PP-Dol alpha-1,2-mannosyltransferase)
- LOC123060631 (dol-P-Man:Man(6)GlcNAc(2)-PP-Dol alpha-1,2-mannosyltransferase)

Identifier: 18.1.1.4.8
Parent bin: Protein modification > glycosylation > N-linked glycosylation > dolichol-phosphate-linked oligosaccharide precursor assembly
